One subsystem of 2841596.3 (emmamglass/ProbioticsAndWomensHealth), a genome-scale metabolic model of Hallella faecis: 9 reactions and 11 genes.
The model file names no subsystems; reactions are grouped by the subsystem or pathway that their identifiers have in BiGG, VMH, KEGG or MetaCyc, so a group may be only a fragment of its pathway.
The model names genes by KEGG entries, such as pdn:HMPREF9137_2215. These are probably homologs, not this organism's own genes.

reaction | equation | compartment | EC | gene rule | PMID
Fumarate Hydratase | L-Malate <=> Fumarate + H2O | cytosol | 4.2.1.2 | pdn:HMPREF9137_2215 | -
Complex_II | Succinate + Q <=> QH2 + Fumarate | cytosol | 1.3.5.1 | caba:SBC2_75270 or peo:AS203_11945 or pdt:Prede_1463 or peo:AS203_11950 | -
Malate Dehydrogenase (Nad) | NAD + L-Malate <=> NADH + Oxaloacetate + H+ | cytosol | 1.1.1.299, 1.1.1.37 | pdn:HMPREF9137_0880 | -
Citrate Synthase | H2O + Acetyl-CoA + Oxaloacetate => CoA + H+ + Citrate | cytosol | 2.3.3.1, 2.3.3.16, 2.3.3.3 | pdt:Prede_2250 | -
Aconitate Hydratase | Citrate <=> H2O + cis-Aconitate | cytosol | 4.2.1.3, 4.2.1.4 | obj:EIO64_03340 | -
Aconitate Hydratase, Cytoplasmic, Putative / Citrate Hydro-Lyase/Aconitase, Putative | cis-Aconitate + H2O <=> Isocitrate | cytosol | 4.2.1.3 | obj:EIO64_03340 | -
Isocitrate:Nadp+ Oxidoreductase | NADP + Isocitrate <=> NADPH + H+ + Oxalosuccinate | cytosol | 1.1.1.42 | pdt:Prede_1103 | -
IDH (ambiguous) | Oxalosuccinate + H+ => CO2 + 2-Oxoglutarate | cytosol | 1.1.1.42, 4.1.1.- | pdt:Prede_1103 | -
Pyruvic Carboxylase | ATP + Pyruvate + H2CO3 => ADP + Phosphate + Oxaloacetate + H+ | cytosol | 6.4.1.1 | pdt:Prede_1608 or hhe:HH_1686 | -

Subsystem: Citrate cycle (TCA cycle)